Organism: Cenchrus purpureus
Source: MapMan bin assignment (PLAZA 5.0)

Genes assigned to this bin (6):
GWHGAORA003785 GWHGAORA040932 GWHGAORA034067 GWHGAORA003612 GWHGAORA034001 GWHGAORA038573

MapMan bin: Protein translocation > nucleus > nucleocytoplasmic transport > nuclear pore complex (NPC) > central subcomplex > nucleoporin (NUP35)
Identifier: 23.5.1.1.6.5
Parent bin: Protein translocation > nucleus > nucleocytoplasmic transport > nuclear pore complex (NPC) > central subcomplex
